Organism: Marchantia polymorpha
Source: MapMan bin assignment (MapMan store resource 538)

Genes assigned to this bin (2):
- mapoly0063s0062
- mapoly0031s0038

MapMan bin: Multi-process regulation > phosphatidylinositol and inositol phosphate system > biosynthesis > phosphatidylinositol kinase activities > phosphatidylinositol 4-kinase complex > component EFOP
Identifier: 27.6.1.4.3.4
Parent bin: Multi-process regulation > phosphatidylinositol and inositol phosphate system > biosynthesis > phosphatidylinositol kinase activities > phosphatidylinositol 4-kinase complex
